One subsystem of Path2Models BMID000000141075, a genome-scale metabolic model of Zinderia insecticola (strain CARI): 20 reactions and 21 genes.
The model assigns no subsystems; reactions are grouped by the KEGG pathway of their KEGG reaction, so a group may be only a fragment of its pathway. Arrows are two-way because the pipeline did not curate directions.

reaction | equation | compartment | EC | gene rule | PMID
L-Aspartate:tRNA(Asp) ligase (AMP-forming) | ATP + L-aspartate(1-) + tRNA(Asp) <-> diphosphate(3-) + AMP + L-aspartyl-tRNA(Asn) | intracellular | 6.1.1.12, 6.1.1.23 | ZICARI_053 | -
Asp-tRNA(Asn):L-glutamine amido-ligase (ADP-forming) | H2O + ATP + L-glutamine zwitterion + L-aspartyl-tRNA(Asn) <-> 2 H(+) + ADP + L-glutamate + Asn-tRNA(Asn) + phosphate | intracellular | 6.3.5.6 | ZICARI_167 or ZICARI_168 | -
L-glutamate:tRNA(Glu) ligase (AMP-forming) | ATP + L-glutamate + tRNA(Glu) <-> diphosphate(3-) + AMP + L-glutamyl-tRNA(Glu) | intracellular | 6.1.1.17, 6.1.1.24 | ZICARI_070 | -
Glu-tRNA(Gln):L-glutamine amido-ligase(ADP-forming) | H2O + ATP + L-glutamine zwitterion + L-glutamyl-tRNA(Glu) <-> 2 H(+) + ADP + L-glutamate + Gln-tRNA(Gln) + phosphate | intracellular | 6.3.5.7 | ZICARI_167 or ZICARI_168 | -
L-Glutamine:tRNA(Gln) ligase (AMP-forming) | H(+) + diphosphate(3-) + AMP + Gln-tRNA(Gln) <-> ATP + L-glutamine zwitterion + tRNA(Gln) | intracellular | 6.1.1.18 | ZICARI_155 | -
L-Isoleucine:tRNA(Ile) ligase (AMP-forming) | H(+) + diphosphate(3-) + AMP + L-isoleucyl-tRNA(Ile) <-> L-isoleucine zwitterion + ATP + tRNA(Ile) | intracellular | 6.1.1.5 | ZICARI_127 | -
L-Histidine:tRNA(His) ligase (AMP-forming) | H(+) + diphosphate(3-) + AMP + L-histidyl-tRNA(His) <-> L-histidine zwitterion + ATP + tRNA(His) | intracellular | 6.1.1.21 | ZICARI_123 | -
L-Phenylalanine:tRNA(Ala) ligase (AMP-forming) | H(+) + diphosphate(3-) + AMP + L-phenylalanyl-tRNA(Phe) <-> ATP + tRNA(Phe) + L-phenylalanine | intracellular | 6.1.1.20 | ZICARI_026 or ZICARI_027 | -
glycine:tRNA(Gly) ligase (AMP-forming) | H(+) + diphosphate(3-) + AMP + glycyl-tRNA(Gly) <-> glycine + ATP + tRNA(Gly) | intracellular | 6.1.1.14 | ZICARI_188 or ZICARI_189 | -
L-Serine:tRNA(Ser) ligase (AMP-forming) | H(+) + diphosphate(3-) + AMP + L-seryl-tRNA(Ser) <-> ATP + L-serine + tRNA(Ser) | intracellular | 6.1.1.11 | ZICARI_056 | -
L-serine:tRNASec ligase (AMP-forming) | H(+) + ATP + L-serine + tRNA(Sec) <-> diphosphate(3-) + AMP + L-seryl-tRNA(Sec) | intracellular | 6.1.1.11 | ZICARI_056 | -
L-Methionine:tRNAMet ligase (AMP-forming) | H(+) + diphosphate(3-) + AMP + Met-tRNA(Met) <-> ATP + L-methionine zwitterion + tRNA(Met) | intracellular | 6.1.1.10 | ZICARI_071 | -
L-Valine:tRNAVal ligase (AMP-forming) | H(+) + diphosphate(3-) + AMP + L-valyl-tRNA(Val) <-> L-valine zwitterion + ATP + tRNA(Val) | intracellular | 6.1.1.9 | ZICARI_194 | -
L-Alanine:tRNA(Ala) ligase (AMP-forming) | H(+) + diphosphate(3-) + AMP + Ala-tRNA(Ala) <-> ATP + L-alanine zwitterion + tRNA(Ala) | intracellular | 6.1.1.7 | ZICARI_076 | -
L-Lysine:tRNALys ligase (AMP-forming) | H(+) + ATP + L-lysinium(1+) + MNXM95609 <-> diphosphate(3-) + AMP + L-lysyl-tRNA(Lys) | intracellular | 6.1.1.6 | ZICARI_192 | -
L-Leucine:tRNA(Leu) ligase (AMP-forming) | H(+) + diphosphate(3-) + AMP + Leu-tRNA(Leu) <-> L-leucine zwitterion + ATP + tRNA(Leu) | intracellular | 6.1.1.4 | ZICARI_151 | -
L-Threonine:tRNA(Thr) ligase (AMP-forming) | H(+) + diphosphate(3-) + AMP + L-threonyl-tRNA(Thr) <-> L-threonine zwitterion + ATP + tRNA(Thr) | intracellular | 6.1.1.3 | ZICARI_031 | -
L-Tryptophan -tRNA(Trp) ligase (AMP-forming) | H(+) + diphosphate(3-) + AMP + L-tryptophyl-tRNA(Trp) <-> ATP + tRNA(Trp) + L-tryptophan zwitterion | intracellular | 6.1.1.2 | ZICARI_170 | -
L-Tyrosine:tRNA(Tyr) ligase (AMP-forming) | H(+) + diphosphate(3-) + AMP + L-tyrosyl-tRNA(Tyr) <-> ATP + L-tyrosine zwitterion + tRNA(Tyr) | intracellular | 6.1.1.1 | ZICARI_054 | -
L-proline:tRNA(Pro) ligase (AMP-forming) | H(+) + diphosphate(3-) + AMP + L-prolyl-tRNA(Pro) <-> L-proline + ATP + tRNA(Pro) | intracellular | 6.1.1.15 | ZICARI_177 | -

Subsystem: Aminoacyl-tRNA biosynthesis